Organism: Proteus myxofaciens ATCC 19692. Proteins placed by automatic annotation (unreviewed entries).

Sub-pathway: protein N(6)-(lipoyl)lysine from lipoate
Step 1 of 2: lipoate--protein ligase (EC 6.3.1.20). Genes: lplA (M983_3084, A0A198F9T2)
  L-lysyl-[lipoyl-carrier protein] + (R)-lipoate + ATP = N(6)-[(R)-lipoyl]-L-lysyl-[lipoyl-carrier protein] + AMP + diphosphate + H(+) [RHEA:49288]

Pathway: protein lipoylation via exogenous pathway (protein modification) in Proteus myxofaciens ATCC 19692.
